Organism: Durio zibethinus
Source: MapMan bin assignment (PLAZA 5.0)

Subunit alpha (2):
Duzib052G0487, Duzib132G0542

Subunit beta (1):
Duzib084G0834

MapMan bin: Protein biosynthesis > aminoacyl-tRNA synthetase activities > phenylalanine-tRNA ligase heterodimer
Identifier: 17.2.16
Parent bin: Protein biosynthesis > aminoacyl-tRNA synthetase activities
Child terms with annotated genes: Protein biosynthesis > aminoacyl-tRNA synthetase activities > phenylalanine-tRNA ligase heterodimer > subunit alpha (2); Protein biosynthesis > aminoacyl-tRNA synthetase activities > phenylalanine-tRNA ligase heterodimer > subunit beta (1)
